CDP-diacylglycerol biosynthesis in Lutibacter maritimus

Class: Phospholipid metabolism. Proteins placed by automatic annotation (unreviewed entries).

Sub-pathway: CDP-diacylglycerol from sn-glycerol 3-phosphate
Step 3 of 3: phosphatidate cytidylyltransferase (EC 2.7.7.41). Genes: SAMN04488006_2841 (A0A1I6SA36)
  a 1,2-diacyl-sn-glycero-3-phosphate + CTP + H(+) = a CDP-1,2-diacyl-sn-glycerol + diphosphate [RHEA:16229]
